# Protein homeostasis > ubiquitin-proteasome system > ubiquitin-fold protein conjugation > Cullin-based ubiquitylation complexes > SKP1-CUL1-FBX (SCF) E3 ubiquitin ligase complexes

Organism: Oryza sativa Kitaake
Source: MapMan bin assignment (PLAZA 5.0)

Protein homeostasis > ubiquitin-proteasome system > ubiquitin-fold protein conjugation > Cullin-based ubiquitylation complexes > SKP1-CUL1-FBX (SCF) E3 ubiquitin ligase complexes > scaffold component CUL1/CUL2 (3):
- OsKitaake05g037100
- OsKitaake01g168900
- OsKitaake01g168800

Protein homeostasis > ubiquitin-proteasome system > ubiquitin-fold protein conjugation > Cullin-based ubiquitylation complexes > SKP1-CUL1-FBX (SCF) E3 ubiquitin ligase complexes > target protein binding component SKP1/ASK1 (23):
OsKitaake07g235800 OsKitaake07g235600 OsKitaake03g006400 OsKitaake09g031800 OsKitaake09g031600 OsKitaake08g135301 OsKitaake10g111000 OsKitaake07g112000 OsKitaake07g111900 OsKitaake07g235701 OsKitaake12g198700 OsKitaake09g180800 OsKitaake07g236000 OsKitaake09g031100 OsKitaake08g135600 OsKitaake07g235900 OsKitaake09g030800 OsKitaake11g126100 OsKitaake07g235500 OsKitaake08g135500 OsKitaake02g095500 OsKitaake06g007900 OsKitaake07g031800

Protein homeostasis > ubiquitin-proteasome system > ubiquitin-fold protein conjugation > Cullin-based ubiquitylation complexes > SKP1-CUL1-FBX (SCF) E3 ubiquitin ligase complexes > UBQ-E2-recruiting component RBX1 (2):
- OsKitaake01g005300
- OsKitaake02g304400

Protein homeostasis > ubiquitin-proteasome system > ubiquitin-fold protein conjugation > Cullin-based ubiquitylation complexes > SKP1-CUL1-FBX (SCF) E3 ubiquitin ligase complexes > F-BOX substrate adaptor activities (52):
OsKitaake01g128000, OsKitaake01g268400, OsKitaake01g340500, OsKitaake01g367300, OsKitaake01g369700, OsKitaake01g373500, OsKitaake01g407400, OsKitaake01g423200, OsKitaake02g011200, OsKitaake02g113900, OsKitaake02g120200, OsKitaake02g339800, OsKitaake03g029400, OsKitaake03g099800, OsKitaake03g159400, OsKitaake03g220300, OsKitaake03g222400, OsKitaake03g264700, OsKitaake04g132600, OsKitaake04g147300, OsKitaake04g190200, OsKitaake04g301900, OsKitaake05g052300, OsKitaake05g167300, OsKitaake05g197500,
OsKitaake05g215600, OsKitaake05g222500, OsKitaake05g233600, OsKitaake06g047400, OsKitaake06g082300, OsKitaake06g244900, OsKitaake06g277800, OsKitaake07g189000, OsKitaake07g216900, OsKitaake07g259300, OsKitaake08g074900, OsKitaake08g095800, OsKitaake08g172500, OsKitaake08g182600, OsKitaake08g201200, OsKitaake09g006200, OsKitaake09g124400, OsKitaake10g015000, OsKitaake10g015100, OsKitaake10g016500, OsKitaake10g111200, OsKitaake11g002900, OsKitaake11g097700, OsKitaake11g098000, OsKitaake12g006400,
OsKitaake12g172300, OsKitaake12g201600

Protein homeostasis > ubiquitin-proteasome system > ubiquitin-fold protein conjugation > Cullin-based ubiquitylation complexes > SKP1-CUL1-FBX (SCF) E3 ubiquitin ligase complexes > adaptor protein exchange factor (CAND1) (2):
OsKitaake02g055550, OsKitaake02g053800

Identifier: 19.2.2.8.1
Parent bin: Protein homeostasis > ubiquitin-proteasome system > ubiquitin-fold protein conjugation > Cullin-based ubiquitylation complexes
Child terms with annotated genes: Protein homeostasis > ubiquitin-proteasome system > ubiquitin-fold protein conjugation > Cullin-based ubiquitylation complexes > SKP1-CUL1-FBX (SCF) E3 ubiquitin ligase complexes > scaffold component CUL1/CUL2 (3); Protein homeostasis > ubiquitin-proteasome system > ubiquitin-fold protein conjugation > Cullin-based ubiquitylation complexes > SKP1-CUL1-FBX (SCF) E3 ubiquitin ligase complexes > target protein binding component SKP1/ASK1 (23); Protein homeostasis > ubiquitin-proteasome system > ubiquitin-fold protein conjugation > Cullin-based ubiquitylation complexes > SKP1-CUL1-FBX (SCF) E3 ubiquitin ligase complexes > UBQ-E2-recruiting component RBX1 (2); Protein homeostasis > ubiquitin-proteasome system > ubiquitin-fold protein conjugation > Cullin-based ubiquitylation complexes > SKP1-CUL1-FBX (SCF) E3 ubiquitin ligase complexes > F-BOX substrate adaptor activities (52); Protein homeostasis > ubiquitin-proteasome system > ubiquitin-fold protein conjugation > Cullin-based ubiquitylation complexes > SKP1-CUL1-FBX (SCF) E3 ubiquitin ligase complexes > adaptor protein exchange factor (CAND1) (2)
